# Adora3
Organism: Mus musculus (translated from human by orthology)
Identifier: Q3U4C5

Regulation collected from pathway and interaction resources:
1. Ado (2-aminoethanethiol dioxygenase) acts on Adora3 [Cellinker; PMID 23994158]
2. Signalling regulators without a cited paper, each acts on Adora3: Entpd1 [CellPhoneDB]
3. Ar (Androgen receptor) regulates transcription of Adora3 [HTRIdb; PMID 20610535]
4. E2f4 (Transcription factor E2F4) regulates transcription of Adora3 [HTRIdb; PMID 17531812]
5. Foxp3 (Forkhead box protein P3) regulates transcription of Adora3 [HTRIdb; PMID 20554955]
6. Nfkb1 (Nuclear factor NF-kappa-B p105 subunit) induces transcription of Adora3 [TRRUST, DoRothEA confidence D; PMID 17216675]
7. Rela (Transcription factor p65) induces transcription of Adora3 [TRRUST, DoRothEA confidence D; PMID 17216675]